Pathway: Novobiocin biosynthesis - Methanochimaera problematica
KEGG pathway mefw00401
Organism: Methanochimaera problematica (Prokaryotes > Archaea > Methanobacteriota > Methanochimaera)
Derived from the reference map by orthology, which does not show that the pathway is active here.
Only part of this genome's gene assignments is listed here.
Class: Metabolism > Biosynthesis of other secondary metabolites

Reactions
- L-Tyrosine <=> 3-(4-Hydroxyphenyl)pyruvate. L-Tyrosine + 2-Oxoglutarate <=> 3-(4-Hydroxyphenyl)pyruvate + L-Glutamate (R00734, EC 2.6.1.1, 2.6.1.9). Catalysed by aspartate aminotransferase: F1737_05210, F1737_09485; histidinol-phosphate aminotransferase: F1737_01085.
- Prephenate => 3-(4-Hydroxyphenyl)pyruvate. Prephenate + NAD+ <=> 3-(4-Hydroxyphenyl)pyruvate + CO2 + NADH + H+ (R01728, EC 1.3.1.12). Catalysed by prephenate dehydrogenase: F1737_11255.
